Reactions with no subsystem in Actinopolyspora halophila DSM 43834
Subsystem of EMBL GEMs Actinopolyspora halophila DSM 43834, a genome-scale metabolic model of Actinopolyspora halophila DSM 43834. It holds 20 reactions and 12 genes.

- Arsenate + Reduced thioredoxin => Arsenite + H2O + Oxidized thioredoxin in the cytosol. Arsenate reductase (thioredoxin) (EC 1.20.4.4), encoded by WP_026152359.1.
- L-Homocysteine + L-Serine => H2O + L Cystathionine in the cytosol. Cystathionine b synthase, encoded by WP_017975133.1.
- H2O + L Cystathionine => 2-Oxobutanoate + L-Cysteine + Ammonium in the cytosol. Cystathionine g lyase, encoded by WP_033375688.1.
- L-Cysteine + H+ + Nicotinamide adenine dinucleotide phosphate - reduced => L-Alanine + Hydrogen sulfide + Nicotinamide adenine dinucleotide phosphate in the cytosol. Cysteine lyase (nadph), encoded by WP_017974099.1.
- 0.000215957 10-Formyltetrahydrofolate + 0.497466 L-Alanine + 0.000215957 S-Adenosyl-L-methionine + 0.286451 L-Arginine + 0.233442 L-Asparagine + 0.233442 L-Aspartate + 52.4155 ATP + 0.00504062 Calcium + 0.00504062 Chloride + 0.000557809 Coenzyme A + 9.68419e-05 Co2+ + 0.129292 CTP + 0.000686609 Cu2+ + 0.0886878 L-Cysteine + 0.0253397 DATP + 0.0261638 DCTP + 0.0261638 DGTP + 0.0253397 DTTP + 0.000215957 Flavin adenine dinucleotide oxidized + 0.00650293 Fe2+ + 0.00756142 Fe3+ + 0.254849 L-Glutamine + 0.254849 L-Glutamate + 0.59329 Glycine + 0.208303 GTP + 47.0666 H2O + 0.0917461 L-Histidine + 0.281354 L-Isoleucine + 0.189029 Potassium + 0.436303 L-Leucine + 0.332324 L-Lysine + 0.148832 L-Methionine + 0.00840103 Magnesium + 0.000215957 5,10-Methylenetetrahydrofolate + 0.000669178 Mn2+ + 9.68419e-05 Menaquinol 8 + 0.00177318 Nicotinamide adenine dinucleotide + 0.000432883 Nicotinamide adenine dinucleotide phosphate + 0.179414 L-Phenylalanine + 0.214074 L-Proline + 0.000215957 Pyridoxal 5'-phosphate + 0.000215957 Riboflavin + 0.208977 L-Serine + 0.004201 Sulfate + 0.000215957 5,6,7,8-Tetrahydrofolate + 0.000215957 Thiamine diphosphate + 0.245675 L-Threonine + 0.0550478 L-Tryptophan + 0.133541 L-Tyrosine + 0.0968419 Undecaprenyl-diphospho-N-acetylmuramoyl-(N-acetylglucosamine)-L-ala-D-glu-meso-2,6-diaminopimeloyl-D-ala-D-ala + 0.139553 UTP + 0.409798 L-Valine + 0.000330231 Zinc => 52.2462 ADP + 52.2462 H+ + 52.242 Phosphate + 0.749462 Diphosphate in the cytosol. Biomass reaction, no gene assigned.
- 2 Reduced glutathione + S-Sulfo-L-cysteine <=> L-Cysteine + Oxidized glutathione + H+ + Sulfite in the cytosol. SCYSSL, no gene assigned.
- (S)-3-Hydroxydodecanoyl-CoA <=> H2O + Trans Dodec 2 enoyl CoA in the cytosol. 3 hydroxyacyl CoA dehydratase  3 hydroxydodecanoyl CoA, encoded by WP_017973677.1.
- Reduced FMN + Nicotinamide adenine dinucleotide phosphate => FMN + H+ + Nicotinamide adenine dinucleotide phosphate - reduced in the cytosol. NAD(P)H-flavin oxidoreductase (EC 1.5.1.39), encoded by WP_017972854.1.
- Acetoacetyl-CoA + H+ + Nicotinamide adenine dinucleotide - reduced <=> Nicotinamide adenine dinucleotide + S 3 Hydroxybutyryl CoA in the cytosol. 3 hydroxyacyl CoA dehydrogenase  acetoacetyl CoA, encoded by WP_017974422.1.
- S 3 Hydroxybutyryl CoA <=> Crotonoyl-CoA + H2O in the cytosol. 3 hydroxyacyl CoA dehydratase  3 hydroxybutanoyl CoA, encoded by WP_017973677.1.
- (S)-2-Acetolactate + H+ + Nicotinamide adenine dinucleotide phosphate - reduced => (R)-2,3-Dihydroxy-3-methylbutanoate + Nicotinamide adenine dinucleotide phosphate in the cytosol. Acetohydroxy acid isomeroreductase (EC 1.1.1.86), encoded by WP_017973966.1.
- 3-Oxohexanoyl-CoA + Coenzyme A => Acetyl-CoA + Butanoyl-CoA in the cytosol. 3-ketoacyl-CoA thiolase (EC 2.3.1.9), encoded by WP_017972562.1 or WP_017976121.1.
- Acetoacetyl-CoA + Acetyl-CoA + H2O => Coenzyme A + H+ + Hydroxymethylglutaryl CoA in the cytosol. Hydroxymethylglutaryl CoA synthase (ir) (EC 2.3.3.10), no gene assigned.
- 3-Oxooctanoyl-CoA + Coenzyme A => Acetyl-CoA + Hexanoyl-CoA (n-C6:0CoA) in the cytosol. 3-ketoacyl-CoA thiolase (EC 2.3.1.9), encoded by WP_017972562.1 or WP_017976121.1.
- 3-Oxodecanoyl-CoA + Coenzyme A => Acetyl-CoA + Octanoyl-CoA (n-C8:0CoA) in the cytosol. 3-ketoacyl-CoA thiolase (EC 2.3.1.9), encoded by WP_017972562.1 or WP_017976121.1.
- 3-Oxododecanoyl-CoA + Coenzyme A => Acetyl-CoA + Decanoyl-CoA (n-C10:0CoA) in the cytosol. 3-ketoacyl-CoA thiolase (EC 2.3.1.9), encoded by WP_017972562.1 or WP_017976121.1.
- 3-Oxotetradecanoyl-CoA + Coenzyme A => Acetyl-CoA + Dodecanoyl-CoA (n-C12:0CoA) in the cytosol. 3-ketoacyl-CoA thiolase (EC 2.3.1.9), encoded by WP_017972562.1 or WP_017976121.1.
- 3-Oxohexadecanoyl-CoA + Coenzyme A => Acetyl-CoA + Tetradecanoyl-CoA (n-C14:0CoA) in the cytosol. 3-ketoacyl-CoA thiolase (EC 2.3.1.9), encoded by WP_017972562.1 or WP_017976121.1.
- 3-Phospho-D-glycerate <=> D-Glycerate 2-phosphate in the cytosol. Phosphoglycerate mutase (EC 5.4.2.12), encoded by WP_017973822.1.
- D-Glucose 6-phosphate + H2O => D-Glucose + Phosphate in the cytosol. PPGKr (EC 3.1.3.9), encoded by WP_017976139.1.

Genes: WP_026152359.1, WP_017974099.1, WP_033375688.1, WP_017975133.1, WP_017973677.1, WP_017972854.1, WP_017974422.1, WP_017973966.1, WP_017972562.1, WP_017976121.1, WP_017973822.1, WP_017976139.1